RNA processing > ribonuclease activities > RNA-dependent RNase P complex > component POP1
Eragrostis curvula, MapMan bin assignment (PLAZA 5.0)

Identifier: 16.6.3.1
Parent bin: RNA processing > ribonuclease activities > RNA-dependent RNase P complex

Genes assigned to this bin (1):
- EJB05_25863
